AGORA2 Rickettsiella grylli: Cholesterol metabolism
Organism: Rickettsiella grylli
4 reactions and 3 genes.

reaction | equation | compartment | EC | gene rule | PMID
Dimethylallyltranstransferase | Dimethylallyl diphosphate + Isopentenyl diphosphate → Geranyl diphosphate + Diphosphate | cytosol | 2.5.1.1 | unknown gene and RICGR_RS06315 and RICGR_RS01945 and unknown gene | -
Geranyltranstransferase | Geranyl diphosphate + Isopentenyl diphosphate → Farnesyl diphosphate + Diphosphate | cytosol | 2.5.1.10 | unknown genes and RICGR_RS06315 and RICGR_RS01945 | -
Farnesyltranstransferase | Farnesyl diphosphate + Isopentenyl diphosphate → 2-trans,6-trans,10-trans-geranylgeranyl diphosphate(3-) + Diphosphate | cytosol | 2.5.1.29 | RICGR_RS01945 | -
Farnesyltranstransferase (Trans, Trans, Cis-Geranylgeranyl Diphosphate-Generating) | Farnesyl diphosphate + Isopentenyl diphosphate → Diphosphate + trans,trans,cis-Geranylgeranyl diphosphate | cytosol | 2.5.1.- | RICGR_RS02900 | -

Genes: RICGR_RS06315, RICGR_RS01945, RICGR_RS02900